A KEGG organism pathway
Organism: Allostella vacuolata (Prokaryotes > Bacteria > Alphaproteobacteria > Allostella)
The steps and any description are KEGG's general ones. This genome's genes are matched to them by orthology.

Reaction sequence 1:
1) D-Fructose 6-phosphate <=> D-Mannose 6-phosphate. D-Mannose 6-phosphate <=> D-Fructose 6-phosphate (R00772, EC 5.3.1.8). Catalysed by mannose-6-phosphate isomerase: STVA_33430; mannose-1-phosphate guanylyltransferase / mannose-6-phosphate isomerase: xanB (STVA_44880).
2) D-Mannose 6-phosphate <=> D-Mannose 1-phosphate (R01818, EC 5.4.2.8). Catalysed by phosphomannomutase: STVA_16420.
3) D-Mannose 1-phosphate => GDP-mannose. GTP + D-Mannose 1-phosphate <=> Diphosphate + GDP-mannose (R00885, EC 2.7.7.13). Catalysed by mannose-1-phosphate guanylyltransferase / mannose-6-phosphate isomerase: xanB.

Reaction sequence 2:
1) GDP-mannose => GDP-4-dehydro-6-deoxy-D-mannose. GDP-mannose <=> GDP-4-dehydro-6-deoxy-D-mannose + H2O (R00888, EC 4.2.1.47). Catalysed by GDPmannose 4,6-dehydratase: gmd_1 (STVA_36190), gmd_2 (STVA_48630).
2) GDP-4-dehydro-6-deoxy-D-mannose => GDP-L-fucose. GDP-L-fucose + NADP+ <=> GDP-4-dehydro-6-deoxy-D-mannose + NADPH + H+ (R05692, EC 1.1.1.271). Catalysed by GDP-L-fucose synthase: fcl (STVA_48640).

Further reactions:
  D-Fructose => D-Fructose 6-phosphate. ATP + D-Fructose <=> ADP + D-Fructose 6-phosphate (R00760, EC 2.7.1.4). Catalysed by fructokinase: STVA_19770.
  D-Fructose 6-phosphate => D-Fructose 1,6-bisphosphate. ATP + D-Fructose 6-phosphate <=> ADP + D-Fructose 1,6-bisphosphate (R00756, EC 2.7.1.11). Catalysed by ATP-dependent phosphofructokinase / diphosphate-dependent phosphofructokinase: pfkA (STVA_11170).
  D-Fructose 1,6-bisphosphate => D-Fructose 6-phosphate. D-Fructose 1,6-bisphosphate + H2O <=> D-Fructose 6-phosphate + Orthophosphate (R00762, EC 3.1.3.11). Catalysed by fructose-1,6-bisphosphatase II / sedoheptulose-1,7-bisphosphatase: gplX (STVA_27600).
  D-Fructose 6-phosphate <=> D-Fructose 1,6-bisphosphate. Diphosphate + D-Fructose 6-phosphate <=> Orthophosphate + D-Fructose 1,6-bisphosphate (R00764, EC 2.7.1.90). Catalysed by ATP-dependent phosphofructokinase / diphosphate-dependent phosphofructokinase: pfkA.
  D-Fructose 1,6-bisphosphate <=> D-Glyceraldehyde 3-phosphate. D-Fructose 1,6-bisphosphate <=> Glycerone phosphate + D-Glyceraldehyde 3-phosphate (R01068, EC 4.1.2.13). Catalysed by fructose-bisphosphate aldolase, class I: STVA_01370.
  D-Glyceraldehyde 3-phosphate <=> Glycerone phosphate (R01015, EC 5.3.1.1). Catalysed by triosephosphate isomerase (TIM): tpiA (STVA_29130).
  D-Fructose 1-phosphate <=> Glycerone phosphate + D-Glyceraldehyde (R02568, EC 4.1.2.13). Catalysed by fructose-bisphosphate aldolase, class I: STVA_01370.
  D-Mannose => D-Mannose 6-phosphate. Protein N(pi)-phospho-L-histidine + D-Mannose <=> Protein histidine + D-Mannose 6-phosphate (R02630, EC 2.7.1.191). Catalysed by mannose PTS system EIIA component: STVA_42850.
  2-Dehydro-3-deoxy-L-rhamnonate => 2,4-Diketo-3-deoxy-L-fuconate. 2-Dehydro-3-deoxy-L-rhamnonate + NAD+ <=> 2,4-Diketo-3-deoxy-L-fuconate + NADH + H+ (R11339, EC 1.1.1.401). Catalysed by 2-dehydro-3-deoxy-L-rhamnonate dehydrogenase (NAD+): fabG_3 (STVA_30890).
  2,4-Diketo-3-deoxy-L-fuconate => (S)-Lactate. 2,4-Diketo-3-deoxy-L-fuconate + H2O <=> (S)-Lactate + Pyruvate (R10691, EC 3.7.1.26). Catalysed by 2,4-didehydro-3-deoxy-L-rhamnonate hydrolase: STVA_30630.
  L-Fuculose 1-phosphate => (S)-Lactaldehyde + Glycerone phosphate. L-Fuculose 1-phosphate <=> Glycerone phosphate + (S)-Lactaldehyde (R02262, EC 4.1.2.17). Catalysed by L-fuculose-phosphate aldolase: STVA_08860, STVA_10000.
  D-Allose 6-phosphate <=> D-Allulose 6-phosphate (R09030, EC 5.3.1.6). Catalysed by ribose 5-phosphate isomerase B: STVA_31190.
  L-Fucose => L-Fucono-1,5-lactone. L-Fucose + NAD+ <=> L-Fucono-1,5-lactone + NADH + H+ (R08926, EC 1.1.1.122). Catalysed by D-threo-aldose 1-dehydrogenase: STVA_11660.
  2-Dehydro-3-deoxy-L-fuconate => 2,4-Diketo-3-deoxy-L-fuconate. 2-Dehydro-3-deoxy-L-fuconate + NAD+ <=> 2,4-Diketo-3-deoxy-L-fuconate + NADH + H+ (R10690, EC 1.1.1.434). Catalysed by 2-dehydro-3-deoxy-L-fuconate 4-dehydrogenase: STVA_30620.

Compounds on the reference map, across all species:
D-Fructose 6-phosphate; D-Fructose; GDP-mannose; Glycerone phosphate; D-Glyceraldehyde 3-phosphate; D-Mannose; (S)-Lactate; L-Sorbose; alpha-D-Glucose; D-Mannose 6-phosphate; GDP-L-fucose; D-Fructose 1,6-bisphosphate; Mannitol; (S)-Lactaldehyde; Mannan; L-Rhamnose; D-Glyceraldehyde; D-Mannose 1-phosphate; D-Mannitol 1-phosphate; beta-D-Fructose 2,6-bisphosphate; D-Sorbitol; L-Rhamnulose; GDP-D-mannuronate; L-Fucose; D-Fructose 1-phosphate; Sorbitol 6-phosphate; L-Fuculose 1-phosphate; L-Rhamnulose 1-phosphate; GDP-4-dehydro-6-deoxy-D-mannose; Fructan; D-Allose; L-Fuconate; L-Fuculose; (Alginate)n; L-Rhamnonate; L-Rhamnofuranose; 1,4-beta-D-Mannan; Sorbose 1-phosphate; D-Allose 6-phosphate; GDP-6-deoxy-D-talose; L-Fucose 1-phosphate; L-Rhamnono-1,4-lactone; GDP-6-deoxy-D-mannose; beta-D-Fructose 2-phosphate; 2-Dehydro-3-deoxy-L-fuconate; 2-Dehydro-3-deoxy-L-rhamnonate; (beta-D-Mannuronate)n; Oligouronide with 4-deoxy-alpha-L-erythro-hex-4-enopyranuronosyl group; ADP-mannose; 2-(alpha-D-Mannosyl)-3-phosphoglycerate; 2-O-(alpha-D-Mannosyl)-D-glycerate; L-Fucono-1,5-lactone; D-Allulose 6-phosphate; 2,4-Diketo-3-deoxy-L-fuconate; beta-L-Fucopyranose

This pathway is Fructose and mannose metabolism - Allostella vacuolata.
KEGG pathway svc00051
Class: Metabolism > Carbohydrate metabolism

Modules complete in this genome:
  GDP-L-Fuc biosynthesis, GDP-Man => GDP-L-Fuc (M01016)
  GDP-Man biosynthesis, Fru-6P => GDP-Man (M01000)

Related pathways:
  Glycolysis / Gluconeogenesis; Galactose metabolism; Ascorbate and aldarate metabolism; Amino sugar and nucleotide sugar metabolism; Pyruvate metabolism
